A KEGG organism pathway
Organism: Ignatzschineria larvae (Prokaryotes > Bacteria > other Gammaproteobacteria > Ignatzschineria)
The steps and any description are KEGG's general ones. This genome's genes are matched to them by orthology.
Only part of this genome's gene assignments is listed here.

Reaction sequence 1:
(1) Phosphatidate => CDP-diacylglycerol. CTP + Phosphatidate <=> Diphosphate + CDP-diacylglycerol (R01799, EC 2.7.7.41). Catalysed by phosphatidate cytidylyltransferase: WMO13_02045.
(2) CDP-diacylglycerol => Phosphatidylserine. CDP-diacylglycerol + L-Serine <=> CMP + Phosphatidylserine (R01800, EC 2.7.8.8). Catalysed by CDP-diacylglycerol---serine O-phosphatidyltransferase: pssA (WMO13_05890).
(3) Phosphatidylserine => Phosphatidylethanolamine. Phosphatidylserine <=> Phosphatidylethanolamine + CO2 (R02055, EC 4.1.1.65). Catalysed by phosphatidylserine decarboxylase: asd (WMO13_06365).

Further reactions:
* sn-Glycerol 3-phosphate => 1-Acyl-sn-glycerol 3-phosphate. Acyl phosphate + sn-Glycerol 3-phosphate <=> 1-Acyl-sn-glycerol 3-phosphate + Orthophosphate (R12241, EC 2.3.1.275). Catalysed by acyl phosphate:glycerol-3-phosphate acyltransferase: plsY (WMO13_02755).
* 2-Acyl-sn-glycero-3-phosphoethanolamine => Phosphatidylethanolamine. Acyl-[acyl-carrier protein] + 2-Acyl-sn-glycero-3-phosphoethanolamine <=> Acyl-carrier protein + Phosphatidylethanolamine (R04864, EC 2.3.1.40). Catalysed by acyl-[acyl-carrier-protein]-phospholipid O-acyltransferase / long-chain-fatty-acid--[acyl-carrier-protein] ligase: aas (WMO13_09020).
* CDP-diacylglycerol => Phosphatidylglycerophosphate. CDP-diacylglycerol + sn-Glycerol 3-phosphate <=> CMP + Phosphatidylglycerophosphate (R01801, EC 2.7.8.5). Catalysed by CDP-diacylglycerol---glycerol-3-phosphate 3-phosphatidyltransferase: pgsA (WMO13_03940).
* Phosphatidylglycerol => Cardiolipin. 2 Phosphatidylglycerol <=> Cardiolipin + Glycerol (R07390, EC 2.7.8.-). Catalysed by cardiolipin synthase A/B: cls (WMO13_01215).

Name of this pathway: Glycerophospholipid metabolism - Ignatzschineria larvae
KEGG pathway ilv00564
Class: Metabolism > Lipid metabolism

Modules complete in this genome:
* Phosphatidylethanolamine (PE) biosynthesis, PA => PS => PE (M00093)
